Clusters of the STRING functional association network
Organism: Meleagris gallopavo

RNA polymerase II cis-regulatory region sequence-specific DNA binding, and Smooth Muscle Contraction: NFE2L1, SNX22, NFIC, IRF5, USF1, MXD1, NEUROD4, TBX21, H9H175_MELGA, TBX19, TBX3, PITX2, LIN52, TBX15, NHLH1, SIRT2, H9H291_MELGA, PPARA, SP1, H9H2L3_MELGA
RNA polymerase II cis-regulatory region sequence-specific DNA binding, and Smooth Muscle Contraction: SNX22, IRF5, USF1, NEUROD4, TBX21, H9H175_MELGA, TBX19, TBX3, PITX2, NHLH1, SIRT2, H9H291_MELGA, PPARA, SP1, H9H2L3_MELGA
Helix loop helix domain, and Positive regulation of lipid biosynthetic process: IRF5, USF1, NEUROD4, NHLH1, SIRT2, PPARA, SP1
Heart morphogenesis, and Ciliary membrane: SNX22, TBX19, TBX3, PITX2, H9H291_MELGA
Mixed, incl. Opioid Signalling, and T cell receptor signaling pathway: H9H054_MELGA, H9H059_MELGA, TNFRSF25, H9H096_MELGA, SLC4A2, H9H0J8_MELGA, H9H0J9_MELGA, NPR2, H9H0R4_MELGA, H9H0S9_MELGA, SLITRK5, H9H0T9_MELGA, H9H0U4_MELGA, GNAI2, AMPD2, H9H0X2_MELGA, PDE4C, H9H147_MELGA, H9H162_MELGA, H9H1B3_MELGA, TRABD, H9H1J6_MELGA, SPATA2, SLC9A8, TNFRSF21, TMEM214, H9H253_MELGA, H9H297_MELGA, RBCK1, NT5DC4, ENSMGAP00000018988, PDE1B, H9H2I5_MELGA
Mixed, incl. T cell receptor signaling pathway, and Inorganic anion transmembrane transporter activity: H9H059_MELGA, TNFRSF25, H9H096_MELGA, SLC4A2, H9H0S9_MELGA, SLITRK5, H9H0X2_MELGA, H9H147_MELGA, TRABD, H9H1J6_MELGA, SPATA2, SLC9A8, TNFRSF21, TMEM214, H9H297_MELGA, RBCK1, ENSMGAP00000018988, H9H2I5_MELGA
Mixed, incl. Inorganic anion transmembrane transporter activity, and Regulation of necrotic cell death: TNFRSF25, H9H096_MELGA, SLC4A2, H9H0S9_MELGA, SLITRK5, H9H0X2_MELGA, H9H147_MELGA, SPATA2, SLC9A8, H9H297_MELGA, RBCK1, ENSMGAP00000018988, H9H2I5_MELGA
Chloride channel complex, and Pyridoxal phosphate: H9H096_MELGA, H9H0S9_MELGA, H9H0X2_MELGA, SLC9A8, H9H297_MELGA
Cyclic nucleotide metabolic process, and GTPase complex: H9H054_MELGA, H9H0J8_MELGA, H9H0J9_MELGA, NPR2, H9H0R4_MELGA, H9H0T9_MELGA, GNAI2, AMPD2, PDE4C, H9H162_MELGA, H9H1B3_MELGA, H9H253_MELGA, PDE1B
3,5-cyclic-AMP phosphodiesterase activity: H9H0R4_MELGA, AMPD2, PDE4C, H9H1B3_MELGA, PDE1B
GTPase complex, and PKA activation: H9H054_MELGA, H9H0J8_MELGA, H9H0J9_MELGA, GNAI2, H9H162_MELGA
Uncharacterized: ATP6V1B2, ATP6V0D1, ATP6V0A2, ATP6V0A1, TCIRG1, ATP5F1C, ATP5PB, ATP6V1G3, UBE2Z, ATP5ME, ATP5PD, ENSMGAP00000010305, ATP6V0B, ATP6V1H, ATP6V0D2, ATP6V1D, ATP6V1C1, ATP6V0A4, ATP6V1E1, ATP6V1C2, ATP6V1A, ATP5PF, ATP6AP2, ENSMGAP00000017564
Uncharacterized: ATP6V1B2, ATP6V0D1, ATP6V0A2, ATP6V0A1, TCIRG1, ATP6V1G3, ATP6V0B, ATP6V0D2, ATP6V1D, ATP6V1C1, ATP6V0A4, ATP6V1C2, ATP6V1A, ATP6AP2, ENSMGAP00000017564
Uncharacterized: ATP5PB, UBE2Z, ATP5ME, ATP5PD, ATP5PF
Mixed, incl. Gamma-crystallin-like, and Peptidoglycan binding: H9H0C2_MELGA, FEV, RASAL3, CRYBA2, NXNL1, PGLYRP2, PLEKHB1, BCAN, H9H0R3_MELGA, EVI5L, CRYBA1
Gamma-crystallin-like, and Developmental maturation: FEV, CRYBA2, NXNL1, PLEKHB1, BCAN, CRYBA1
Peptidoglycan binding, and Negative regulation of Ras protein signal transduction: H9H0C2_MELGA, RASAL3, PGLYRP2, H9H0R3_MELGA, EVI5L
Mixed, incl. Clathrin-mediated endocytosis, and ArfGAP domain superfamily: H9H063_MELGA, H9H080_MELGA, H9H0B4_MELGA, PACSIN1, IKZF3, ZPBP2, ORMDL3, SNX33, SMAP2, FCHO1, PRAM1, LPAR2, IKZF4, AMPH, C2orf42, CNTNAP2, H9H2C9_MELGA
Plasma membrane tubulation, and Clathrin-coated vesicle: PACSIN1, SNX33, FCHO1, PRAM1, LPAR2
Mixed, incl. ArfGAP domain superfamily, and Signaling by NOTCH: H9H063_MELGA, H9H080_MELGA, IKZF3, ZPBP2, ORMDL3, SMAP2, IKZF4, C2orf42
Mostly uncharacterized, incl. NSL complex, and Keratin filament: ANP32E, VPS72, NFRKB, RNF2, PHF20, H9H0B6_MELGA, CEP250, EP400, KAT7, MSL2, ENSMGAP00000002448, KANSL3, H9H0I4_MELGA, KAT6A, MEAF6, ING5, MAX, UCHL5, H9H0U2_MELGA, MRGBP, ACTR8, EPC1, INO80C, RUVBL1, BRPF1, INO80D, ING3, ACTL6A, MCRS1, DMAP1, YEATS4, INO80, EPC2, HCFC2, YY1, ING4, MSL3, H9H242_MELGA, MORF4L1, ATF2, BRD8
Mostly uncharacterized, incl. NSL complex, and Keratin filament: ANP32E, VPS72, NFRKB, RNF2, PHF20, H9H0B6_MELGA, CEP250, EP400, MSL2, ENSMGAP00000002448, KANSL3, H9H0I4_MELGA, MAX, UCHL5, H9H0U2_MELGA, MRGBP, ACTR8, EPC1, INO80C, RUVBL1, INO80D, ING3, ACTL6A, MCRS1, DMAP1, YEATS4, INO80, EPC2, HCFC2, YY1, MSL3, H9H242_MELGA, MORF4L1, ATF2, BRD8
Uncharacterized: ANP32E, VPS72, NFRKB, RNF2, PHF20, CEP250, EP400, MSL2, ENSMGAP00000002448, KANSL3, MAX, UCHL5, MRGBP, ACTR8, EPC1, INO80C, RUVBL1, INO80D, ING3, ACTL6A, DMAP1, YEATS4, INO80, EPC2, HCFC2, YY1, MSL3, MORF4L1, ATF2, BRD8
Uncharacterized: VPS72, RNF2, PHF20, CEP250, EP400, MSL2, ENSMGAP00000002448, KANSL3, MAX, MRGBP, EPC1, INO80C, RUVBL1, ING3, ACTL6A, DMAP1, YEATS4, EPC2, HCFC2, MSL3, MORF4L1, ATF2, BRD8
Uncharacterized: VPS72, EP400, MSL2, KANSL3, MRGBP, EPC1, ING3, ACTL6A, DMAP1, YEATS4, EPC2, MSL3, MORF4L1, ATF2, BRD8
Uncharacterized: RNF2, PHF20, CEP250, ENSMGAP00000002448, MAX, INO80C, RUVBL1, HCFC2
Uncharacterized: ANP32E, NFRKB, UCHL5, ACTR8, INO80D, INO80, YY1
NSL complex, and Keratin filament: H9H0B6_MELGA, H9H0I4_MELGA, H9H0U2_MELGA, MCRS1, H9H242_MELGA
Uncharacterized: KAT7, KAT6A, MEAF6, ING5, BRPF1, ING4
Uncharacterized: JARID2, ANAPC1, PHF19, ENSMGAP00000003293, ANAPC10, BARD1, CSNK2A2, ANAPC7, SIRT1, ANAPC5, UIMC1, RNF32, ANAPC16, SUZ12, ABRAXAS1, BRCC3, RYBP, CDC23, RBBP8, TOPBP1, ABRAXAS2, ANAPC4, UBAP2L, NPTXR, EED, BABAM2, CBX7
Uncharacterized: JARID2, ANAPC1, PHF19, ENSMGAP00000003293, ANAPC10, BARD1, CSNK2A2, ANAPC7, SIRT1, ANAPC5, RNF32, ANAPC16, SUZ12, RYBP, CDC23, RBBP8, TOPBP1, ANAPC4, UBAP2L, NPTXR, EED, CBX7
Uncharacterized: JARID2, PHF19, ENSMGAP00000003293, CSNK2A2, SIRT1, SUZ12, RYBP, UBAP2L, NPTXR, EED, CBX7
Uncharacterized: ANAPC1, ANAPC10, BARD1, ANAPC7, ANAPC5, RNF32, ANAPC16, CDC23, ANAPC4
Uncharacterized: UIMC1, ABRAXAS1, BRCC3, ABRAXAS2, BABAM2
Mixed, incl. nBAF complex: SMARCD2, SMARCC1, BRD9, SMARCE1, H9H0N9_MELGA, BCL7A, H9H1B7_MELGA, ARID1A, DPF2, BICRAL, SMARCD1, H9H1T2_MELGA, ARID1B, ENSMGAP00000018505
Uncharacterized: SMARCD2, SMARCC1, BRD9, SMARCE1, BCL7A, BICRAL, ARID1B, ENSMGAP00000018505
npBAF complex: H9H0N9_MELGA, H9H1B7_MELGA, ARID1A, SMARCD1, H9H1T2_MELGA
Mixed, incl. Apoptosis, and Protein localization to lysosome: CCDC47, HSPA8, CAPG, DNAJB11, TBC1D7, PIH1D2, TSC2, GLMP, TSC1, LOC100544584, HSPB8, STUB1, BAK1, ENSMGAP00000012833, TCP1, ENSMGAP00000015586, PSMG1
Uncharacterized: CCDC47, HSPA8, DNAJB11, PIH1D2, TSC1, HSPB8, STUB1, ENSMGAP00000012833, TCP1, ENSMGAP00000015586, PSMG1
Uncharacterized: ENSMGAP00000001777, ENSMGAP00000002101, GATAD2A, HDAC1, CHD4, ENSMGAP00000018049
